Organism: Oryza sativa Kitaake
Source: MapMan bin assignment (PLAZA 5.0)

Genes assigned to this bin (1):
- OsKitaake01g057600

MapMan bin: DNA damage response > mismatch repair (MMR) > MSH2-x mismatch repair heterodimer components > component MSH7
Identifier: 14.7.1.4
Parent bin: DNA damage response > mismatch repair (MMR) > MSH2-x mismatch repair heterodimer components
